Pathway: Fatty acid elongation - Macaca thibetana thibetana (Pere David's macaque)
KEGG pathway mthb00062
Organism: Macaca thibetana thibetana (Pere David's macaque) (Eukaryotes > Animals > Mammals > Primates)
Derived from the reference map by orthology, which does not show that the pathway is active here.
Class: Metabolism > Lipid metabolism

## Fatty acid elongation in mitochondria (module M00085, complete in this genome)
1. Acyl-CoA + Acetyl-CoA => 3-Oxoacyl-CoA. Acyl-CoA + Acetyl-CoA <=> CoA + 3-Oxoacyl-CoA (R00391, EC 2.3.1.16). Catalysed by acetyl-CoA acyltransferase 2: ACAA2 (126941317); acetyl-CoA acyltransferase: HADHB (126933657).
2. 3-Oxoacyl-CoA <=> (3S)-3-Hydroxyacyl-CoA. (3S)-3-Hydroxyacyl-CoA + NAD+ <=> 3-Oxoacyl-CoA + NADH + H+ (R01778, EC 1.1.1.211, 1.1.1.35). Catalysed by 3-hydroxyacyl-CoA dehydrogenase: HADH (126954941); enoyl-CoA hydratase / long-chain 3-hydroxyacyl-CoA dehydrogenase: HADHA (126933649).
3. (3S)-3-Hydroxyacyl-CoA <=> trans-2,3-Dehydroacyl-CoA. (3S)-3-Hydroxyacyl-CoA <=> trans-2,3-Dehydroacyl-CoA + H2O (R02685, EC 4.2.1.17). Catalysed by enoyl-CoA hydratase: ECHS1 (126963306); enoyl-CoA hydratase / long-chain 3-hydroxyacyl-CoA dehydrogenase: HADHA.
4. trans-2,3-Dehydroacyl-CoA => Acyl-CoA. Acyl-CoA + NADP+ <=> trans-2,3-Dehydroacyl-CoA + NADPH + H+ (R07162, EC 1.3.1.38). Catalysed by mitochondrial enoyl-[acyl-carrier protein] reductase / trans-2-enoyl-CoA reductase: MECR (126957718).
5. From the substrate of step 1: Butanoyl-CoA + Acetyl-CoA => 3-Oxohexanoyl-CoA. Acetyl-CoA + Butanoyl-CoA <=> CoA + 3-Oxohexanoyl-CoA (R01177, EC 2.3.1.16). Catalysed by acetyl-CoA acyltransferase 2: ACAA2; acetyl-CoA acyltransferase: HADHB.
6. 3-Oxohexanoyl-CoA <=> (S)-Hydroxyhexanoyl-CoA. (S)-Hydroxyhexanoyl-CoA + NAD+ <=> 3-Oxohexanoyl-CoA + NADH + H+ (R04748, EC 1.1.1.211, 1.1.1.35). Catalysed by 3-hydroxyacyl-CoA dehydrogenase: HADH; enoyl-CoA hydratase / long-chain 3-hydroxyacyl-CoA dehydrogenase: HADHA.
7. (S)-Hydroxyhexanoyl-CoA <=> trans-Hex-2-enoyl-CoA. (S)-Hydroxyhexanoyl-CoA <=> trans-Hex-2-enoyl-CoA + H2O (R04749, EC 4.2.1.17). Catalysed by enoyl-CoA hydratase: ECHS1; enoyl-CoA hydratase / long-chain 3-hydroxyacyl-CoA dehydrogenase: HADHA.
8. trans-Hex-2-enoyl-CoA => Hexanoyl-CoA. trans-Hex-2-enoyl-CoA + NADPH + H+ <=> Hexanoyl-CoA + NADP+ (R06985, EC 1.3.1.38). Catalysed by mitochondrial enoyl-[acyl-carrier protein] reductase / trans-2-enoyl-CoA reductase: MECR.
9. Hexanoyl-CoA + Acetyl-CoA => 3-Oxooctanoyl-CoA. Hexanoyl-CoA + Acetyl-CoA <=> CoA + 3-Oxooctanoyl-CoA (R04747, EC 2.3.1.16). Catalysed by acetyl-CoA acyltransferase 2: ACAA2; acetyl-CoA acyltransferase: HADHB.
10. 3-Oxooctanoyl-CoA <=> (S)-3-Hydroxyoctanoyl-CoA. (S)-3-Hydroxyoctanoyl-CoA + NAD+ <=> 3-Oxooctanoyl-CoA + NADH + H+ (R04745, EC 1.1.1.211, 1.1.1.35). Catalysed by 3-hydroxyacyl-CoA dehydrogenase: HADH; enoyl-CoA hydratase / long-chain 3-hydroxyacyl-CoA dehydrogenase: HADHA.
11. (S)-3-Hydroxyoctanoyl-CoA <=> trans-Oct-2-enoyl-CoA. (S)-3-Hydroxyoctanoyl-CoA <=> trans-Oct-2-enoyl-CoA + H2O (R04746, EC 4.2.1.17). Catalysed by enoyl-CoA hydratase: ECHS1; enoyl-CoA hydratase / long-chain 3-hydroxyacyl-CoA dehydrogenase: HADHA.
12. trans-Oct-2-enoyl-CoA => Octanoyl-CoA. Octanoyl-CoA + NADP+ <=> trans-Oct-2-enoyl-CoA + NADPH + H+ (R03776, EC 1.3.1.38). Catalysed by mitochondrial enoyl-[acyl-carrier protein] reductase / trans-2-enoyl-CoA reductase: MECR.
13. Octanoyl-CoA + Acetyl-CoA => 3-Oxodecanoyl-CoA. Octanoyl-CoA + Acetyl-CoA <=> CoA + 3-Oxodecanoyl-CoA (R03778, EC 2.3.1.16). Catalysed by acetyl-CoA acyltransferase 2: ACAA2; acetyl-CoA acyltransferase: HADHB.
14. 3-Oxodecanoyl-CoA <=> (S)-Hydroxydecanoyl-CoA. (S)-Hydroxydecanoyl-CoA + NAD+ <=> 3-Oxodecanoyl-CoA + NADH + H+ (R04743, EC 1.1.1.211, 1.1.1.35). Catalysed by 3-hydroxyacyl-CoA dehydrogenase: HADH; enoyl-CoA hydratase / long-chain 3-hydroxyacyl-CoA dehydrogenase: HADHA.
15. (S)-Hydroxydecanoyl-CoA <=> trans-Dec-2-enoyl-CoA. (S)-Hydroxydecanoyl-CoA <=> trans-Dec-2-enoyl-CoA + H2O (R04744, EC 4.2.1.17). Catalysed by enoyl-CoA hydratase: ECHS1; enoyl-CoA hydratase / long-chain 3-hydroxyacyl-CoA dehydrogenase: HADHA.
16. trans-Dec-2-enoyl-CoA => Decanoyl-CoA. Decanoyl-CoA + NADP+ <=> trans-Dec-2-enoyl-CoA + NADPH + H+ (R04753, EC 1.3.1.38). Catalysed by mitochondrial enoyl-[acyl-carrier protein] reductase / trans-2-enoyl-CoA reductase: MECR.
17. Decanoyl-CoA + Acetyl-CoA => 3-Oxododecanoyl-CoA. Decanoyl-CoA + Acetyl-CoA <=> CoA + 3-Oxododecanoyl-CoA (R04742, EC 2.3.1.16). Catalysed by acetyl-CoA acyltransferase 2: ACAA2; acetyl-CoA acyltransferase: HADHB.
18. 3-Oxododecanoyl-CoA <=> (S)-3-Hydroxydodecanoyl-CoA. (S)-3-Hydroxydodecanoyl-CoA + NAD+ <=> 3-Oxododecanoyl-CoA + NADH + H+ (R04741, EC 1.1.1.211, 1.1.1.35). Catalysed by 3-hydroxyacyl-CoA dehydrogenase: HADH; enoyl-CoA hydratase / long-chain 3-hydroxyacyl-CoA dehydrogenase: HADHA.
19. (S)-3-Hydroxydodecanoyl-CoA <=> 2-trans-Dodecenoyl-CoA. (S)-3-Hydroxydodecanoyl-CoA <=> 2-trans-Dodecenoyl-CoA + H2O (R04170, EC 4.2.1.17). Catalysed by enoyl-CoA hydratase: ECHS1; enoyl-CoA hydratase / long-chain 3-hydroxyacyl-CoA dehydrogenase: HADHA.
20. 2-trans-Dodecenoyl-CoA => Lauroyl-CoA. Lauroyl-CoA + NADP+ <=> 2-trans-Dodecenoyl-CoA + NADPH + H+ (R03856, EC 1.3.1.38). Catalysed by mitochondrial enoyl-[acyl-carrier protein] reductase / trans-2-enoyl-CoA reductase: MECR.
21. Lauroyl-CoA + Acetyl-CoA => 3-Oxotetradecanoyl-CoA. Lauroyl-CoA + Acetyl-CoA <=> CoA + 3-Oxotetradecanoyl-CoA (R03858, EC 2.3.1.16). Catalysed by acetyl-CoA acyltransferase 2: ACAA2; acetyl-CoA acyltransferase: HADHB.
22. 3-Oxotetradecanoyl-CoA <=> (S)-3-Hydroxytetradecanoyl-CoA. (S)-3-Hydroxytetradecanoyl-CoA + NAD+ <=> 3-Oxotetradecanoyl-CoA + NADH (R04739, EC 1.1.1.211, 1.1.1.35). Catalysed by 3-hydroxyacyl-CoA dehydrogenase: HADH; enoyl-CoA hydratase / long-chain 3-hydroxyacyl-CoA dehydrogenase: HADHA.
23. (S)-3-Hydroxytetradecanoyl-CoA <=> trans-Tetradec-2-enoyl-CoA. (S)-3-Hydroxytetradecanoyl-CoA <=> trans-Tetradec-2-enoyl-CoA + H2O (R04740, EC 4.2.1.17). Catalysed by enoyl-CoA hydratase: ECHS1; enoyl-CoA hydratase / long-chain 3-hydroxyacyl-CoA dehydrogenase: HADHA.
24. trans-Tetradec-2-enoyl-CoA => Tetradecanoyl-CoA. Tetradecanoyl-CoA + NADP+ <=> trans-Tetradec-2-enoyl-CoA + NADPH + H+ (R03989, EC 1.3.1.38). Catalysed by mitochondrial enoyl-[acyl-carrier protein] reductase / trans-2-enoyl-CoA reductase: MECR.
25. Tetradecanoyl-CoA + Acetyl-CoA => 3-Oxopalmitoyl-CoA. Tetradecanoyl-CoA + Acetyl-CoA <=> CoA + 3-Oxopalmitoyl-CoA (R03991, EC 2.3.1.16). Catalysed by acetyl-CoA acyltransferase 2: ACAA2; acetyl-CoA acyltransferase: HADHB.
26. 3-Oxopalmitoyl-CoA <=> (S)-3-Hydroxyhexadecanoyl-CoA. (S)-3-Hydroxyhexadecanoyl-CoA + NAD+ <=> 3-Oxopalmitoyl-CoA + NADH + H+ (R04737, EC 1.1.1.211, 1.1.1.35). Catalysed by 3-hydroxyacyl-CoA dehydrogenase: HADH; enoyl-CoA hydratase / long-chain 3-hydroxyacyl-CoA dehydrogenase: HADHA.
27. (S)-3-Hydroxyhexadecanoyl-CoA <=> trans-Hexadec-2-enoyl-CoA. (S)-3-Hydroxyhexadecanoyl-CoA <=> trans-Hexadec-2-enoyl-CoA + H2O (R04738, EC 4.2.1.17). Catalysed by enoyl-CoA hydratase: ECHS1; enoyl-CoA hydratase / long-chain 3-hydroxyacyl-CoA dehydrogenase: HADHA.
28. trans-Hexadec-2-enoyl-CoA => Palmitoyl-CoA. Palmitoyl-CoA + NADP+ <=> trans-Hexadec-2-enoyl-CoA + NADPH + H+ (R01278, EC 1.3.1.38). Catalysed by mitochondrial enoyl-[acyl-carrier protein] reductase / trans-2-enoyl-CoA reductase: MECR.

## Further reactions
- Palmitoyl-CoA => Hexadecanoic acid. Palmitoyl-CoA + H2O <=> CoA + Hexadecanoic acid (R01274, EC 3.1.2.2). Catalysed by acyl-coenzyme A thioesterase 1/2/4: 126959533, ACOT4 (126959538); acyl-coenzyme A thioesterase 7: ACOT7 (126952575).
- Malonyl-CoA + Very-long-chain acyl-CoA => Very-long-chain 3-oxoacyl-CoA. Very-long-chain acyl-CoA + Malonyl-CoA <=> Very-long-chain 3-oxoacyl-CoA + CO2 + CoA (R10825, EC 2.3.1.199). Catalysed by elongation of very long chain fatty acids protein 6: ELOVL6 (126954944); elongation of very long chain fatty acids protein 2: ELOVL2 (126953875); elongation of very long chain fatty acids protein 5: ELOVL5 (126953686); elongation of very long chain fatty acids protein 1: ELOVL1 (126960653); elongation of very long chain fatty acids protein 3: ELOVL3 (126962765); elongation of very long chain fatty acids protein 4: ELOVL4 (126953904); elongation of very long chain fatty acids protein 7: ELOVL7 (126956993).
- Very-long-chain 3-oxoacyl-CoA => Very-long-chain (3R)-3-hydroxyacyl-CoA. Very-long-chain (3R)-3-hydroxyacyl-CoA + NADP+ <=> Very-long-chain 3-oxoacyl-CoA + NADPH + H+ (R10826, EC 1.1.1.330). Catalysed by 17beta-estradiol 17-dehydrogenase / very-long-chain 3-oxoacyl-CoA reductase: HSD17B12 (126935987).
- Very-long-chain (3R)-3-hydroxyacyl-CoA => Very-long-chain trans-2,3-dehydroacyl-CoA. Very-long-chain (3R)-3-hydroxyacyl-CoA <=> Very-long-chain trans-2,3-dehydroacyl-CoA + H2O (R10827, EC 4.2.1.134). Catalysed by very-long-chain (3R)-3-hydroxyacyl-CoA dehydratase: HACD4 (126937701), HACD2 (126949180), HACD3 (126957979), HACD1 (126963242).
- Very-long-chain trans-2,3-dehydroacyl-CoA => Long-chain acyl-CoA. Very-long-chain acyl-CoA + NADP+ <=> Very-long-chain trans-2,3-dehydroacyl-CoA + NADPH + H+ (R10828, EC 1.3.1.93). Catalysed by very-long-chain enoyl-CoA reductase: TECR (126942432).
- Long-chain acyl-CoA => Long-chain fatty acid. Long-chain acyl-CoA + H2O <=> Long-chain fatty acid + CoA (R09450, EC 3.1.2.2). Catalysed by acyl-coenzyme A thioesterase 1/2/4: 126959533, ACOT4; acyl-coenzyme A thioesterase THEM4: THEM4 (126934473); acyl-coenzyme A thioesterase 7: ACOT7; acyl-coenzyme A thioesterase THEM5: THEM5 (126952598); acyl-coenzyme A thioesterase MBLAC2: MBLAC2 (126957490).

## Modules complete in this genome
- Fatty acid elongation in endoplasmic reticulum (M00415)
- Fatty acid elongation in mitochondria (M00085)
